CDP-diacylglycerol biosynthesis in Halobacillus aidingensis

Class: Phospholipid metabolism. Proteins placed by automatic annotation (unreviewed entries).

Sub-pathway: CDP-diacylglycerol from sn-glycerol 3-phosphate
Step 3 of 3: phosphatidate cytidylyltransferase (EC 2.7.7.41). Genes: SAMN05421677_108121 (A0A1H0MRU8)
  a 1,2-diacyl-sn-glycero-3-phosphate + CTP + H(+) = a CDP-1,2-diacyl-sn-glycerol + diphosphate [RHEA:16229]
